Organism: Canis familiaris

Inferred computationally, by protein orthology, from the curated human pathway; names of forms and residue numbers follow that pathway's proteins.

Steps in order:

Reaction 1: RHOBTB1 binds GTP
RHOBTB1 [endosome membrane] + GTP [cytosol] → RHOBTB1:GTP [endosome membrane]
Where:
  RHOBTB1:GTP = complex of RHOBTB1, GTP
References, PMID: 31871319, 27314390, 24608665
Next: step 2

Reaction 2: RHOBTB1 binds interacting proteins at the endosome membrane
RHOBTB1:GTP [endosome membrane] + RHOBTB1 interacting proteins [cytosol] → RHOBTB1:GTP:RHOBTB1 interacting proteins [endosome membrane]
Where:
  RHOBTB1 interacting proteins = any of ROCK1, ROCK2, Homologues of PDE5A, CCT2, LOC119876513, COPS2, CPSF7, GPS1, HNRNPC (LOC475399), MYO6, RBBP6, LOC119876502, RNF20, SPEN, SRRM1, STK38, TRA2B, A0A8I3NU02, TXNL1
  Homologues of PDE5A = any of PDE5A
  RHOBTB1:GTP:RHOBTB1 interacting proteins = complex of RHOBTB1:GTP, RHOBTB1 interacting proteins
References, PMID: 31871319, 31431478, 18835386, 30896450

Genes (20): A0A8I3NU02, CCT2, COPS2, CPSF7, GPS1, LOC119876502, LOC119876513, LOC475399, MYO6, PDE5A, RBBP6, RHOBTB1, RNF20, ROCK1, ROCK2, SPEN, SRRM1, STK38, TRA2B, TXNL1

Name of the pathway: RHOBTB1 GTPase cycle
Reactome R-CFA-9013422

Part of: RHOBTB GTPase Cycle

References, PMID: 18298893, 32354068, 27314390